pyrimidine deoxyribonucleosides degradation

Organism: Shewanella oneidensis MR-1
Source: SONE211586Cyc 22.5 (computationally predicted pathway/genome database)

Reaction steps:
1. phosphate + thymidine <=> 2-deoxy-α-D-ribose 1-phosphate + thymine (EC 2.4.2.2, 2.4.2.4; THYM-PHOSPH-RXN)
   enzyme: thymidine phosphorylase DeoA, encoded by deoA (SO_1218)
2. H+ + H2O + 2'-deoxycytidine => 2'-deoxyuridine + ammonium (EC 3.5.4.5; CYTIDEAM-RXN)
   enzyme: cytidine deaminase Cdd, encoded by cdd (SO_2791)
3. 2'-deoxyuridine + phosphate => 2-deoxy-α-D-ribose 1-phosphate + uracil (EC 2.4.2.3, 2.4.2.2; URA-PHOSPH-RXN)
   enzyme: uridine phosphorylase Udp, encoded by udp (SO_4133); located in cytosol
   follows step 1

Genes (3): deoA, cdd, udp

Identifier: PWY-7181
Pathway class: Pyrimidine Deoxyribonucleoside Degradation
Part of: superpathway of pyrimidine deoxyribonucleosides degradation
Linked pathways: 2-deoxy-α-D-ribose 1-phosphate -> 2'-deoxy-α-D-ribose 1-phosphate degradation
Evidence: computational
